Organism: Spirodela polyrhiza
Source: MapMan bin assignment (MapMan store resource 545)

Genes assigned to this bin (2):
- spipo23g0024100
- spipo29g0021700

MapMan bin: Cellular respiration > tricarboxylic acid cycle > 2-oxoglutarate dehydrogenase complex > component E1
Identifier: 2.3.4.1
Parent bin: Cellular respiration > tricarboxylic acid cycle > 2-oxoglutarate dehydrogenase complex
